# Predicted complex HSD11B1-HYAL1-NMNAT2-SURF1
Organism: Homo sapiens
Complex Portal accession: CPX-18845

Components:
HSD11B1 (11-beta-hydroxysteroid dehydrogenase 1, UniProt P28845)
HYAL1 (Hyaluronidase-1, UniProt Q12794)
SURF1 (Surfeit locus protein 1, UniProt Q15526)
NMNAT2 (Nicotinamide/nicotinic acid mononucleotide adenylyltransferase 2, UniProt Q9BZQ4)

hu.MAP: huMAP3_10145.1
Evidence: machine learning method evidence used in automatic assertion (ECO:0008004)